DOF4.7 targets
Arabidopsis thaliana, PlantRegMap

Transcription factor gene: AT4G38000
Family: Dof
Product: DNA binding with one finger 4.7
Method: promoter motif matches that lie in conserved elements or pass the FunTFBS conservation filter

Targets with a functional binding site (FunTFBS) (88):
ADPG1, AT1G05577, AT1G05920, AT1G10455, AT1G15430, AT1G47790, AT1G47800, AT1G48770, AT1G51355, AT1G53285, AT1G54520, AT1G56030, AT1G69580, AT2G01460, AT2G07794, AT2G18610, AT2G19380, AT2G28440, AT2G34590, AT2G40560, AT3G12620, AT3G22142, AT3G46800, AT3G47100, AT3G53320,
AT3G53330, AT4G01960, AT4G11020, AT4G13992, AT4G27790, AT4G32970, AT5G04980, AT5G05020, AT5G08480, AT5G11130, AT5G15700, AT5G15710, AT5G18840, AT5G20610, AT5G23903, AT5G24165, AT5G24890, AT5G35530, AT5G37485, AT5G37490, AT5G51910, AT5G58300, AT5G59970, AT5G65980, ATMG00460,
BAS1, BRL1, BRXL4, ELF4-L1, FAB1C, FAF3, FBH2, GAF1, GEM, GolS3, GSL04, HAK5, HSL2, HSP81-2, IDD14, IDH-III, IQD19, KLCR1, LCR23, MIR159b, MIR395e, MYB102, MYB108, MYB53, NCED6,
NEK1, NHL12, PCR11, PRA1.F4, PUX5, RAPTOR2, RVE1, SIP1, sks12, TCX2, TPPH, UBC36, VIT1

Targets with a motif in a conserved element (576):
AT5G43260, AT5G38700, SAC51, AT1G52750, AT3G19370, IDL1, SINAT2, WEB1, AT1G09440, AT4G17098, AT1G71680, AT1G52155, AT4G17215, AT5G53960, AT3G57700, AT5G52160, AT2G34840, AT2G30460, AT2G28120, SCR, SCL3, AT5G54400, AT1G29520, IQD12, VIIIA,
SEP2, AHP4, AT1G14390, UBQ5, AT3G02200, EDA6, AT4G28080, PI4K GAMMA 1, AT3G05625, AT3G02790, AT1G68380, ADF2, AT5G38310, ndhJ, AT1G10880, ADAP, MIR166g, AT5G53900, AT3G07870, AT4G33040, AT5G65170, LNG2, AT1G05910, BEE2, RABA6a,
AT1G62490, BLT, AT2G47850, YKT61, HCF173, RAPTOR1, RPK2, PK1B, PHF1, AT2G44500, AT4G11450, MAKR6, AT3G25590, AT1G80450, GSL1, AT1G47740, NYC1, AT3G10330, AT1G22160, AT3G24110, AT2G01210, PRA1.A2, MYB0, PAP17, AT4G29360,
AT1G68860, AT1G43020, THX, OPT7, AT5G62560, AGAL2, AT3G47400, AT3G15300, AT3G61545, GLU1, MIR169j, AT1G16960, AT4G15020, AT5G64342, AT5G64710, VSR6, AT3G55780, AT1G72720, UBP22, AT1G68810, B120, AT5G56960, PSAT1, ATG8B, AT5G17760,
AT1G75710, AT5G66440, AT3G51070, AT3G54790, AT5G47460, AT4G22770, AT1G70100, AT3G14580, PRE5, AT5G12350, AT1G12160, KAN2, AT1G32190, AT5G22470, AT1G30473, AT2G25920, AT2G43230, EMS1, GRF6, PCFS4, AT5G63940, RHA2A, AT5G03545, AT5G11475, ATK2,
AT1G70950, AT5G45880, LBD39, BARD1, AT3G61755, AT2G38570, ckl8, RL2, AT5G10740, AT1G70944, HB23, AT2G01990, AT4G36520, CYP71B23, AGP23, AT2G37530, RTFL10, SP1L2, WOX4, LSH2, AT5G40630, ATE2F2, HTB1, BGLU41, NAC057,
AT1G21280, AT3G24450, RIP2, AT5G03140, AT1G75800, AT5G08660, HLECRK, AT3G49160, ATMYC1, UP6, AT4G26290, ndhK, AT5G07790, AT1G02380, CPUORF7, RTM1, AT1G29210, AT4G27595, MEK1, CLE9, PAB7, UMAMIT7, AT3G12710, AT3G13227, AT2G01330,
GATA1, AT4G17800, AT3G26700, AT4G01700, AT3G59680, AT3G14185, AT1G78265, OBP2, AT4G21170, ATAF1, PGR5-LIKE A, AT3G53010, AT5G59020, BG_PPAP, RAX2, AT3G13310, AT4G33130, HAC1, AT1G70185, AT3G56810, AT4G18080, AT5G03510, AT1G70200, CPK5, CNGC13,
ERF-1, KNATM, AGT, SMC5, HB31, AT5G03330, ATR2, AT2G07705, AT5G05985, AT5G58620, AARE, KRP6, ACS4, AT5G05800, ALY3, IRX15-L, AT2G36835, AT5G01365, AT1G69572, AAP3, AT1G79780, AT5G48800, AT2G23300, AT1G65240, MYBR1,
GT2, AT1G14460, TET10, AT2G26450, WRKY24, SULA, AT3G51760, AT2G41040, NUP1, AT5G52960, AT1G21722, AT4G09160, AT2G01275, CRR42, PHO1;H1, MAKR5, AT4G02010, PAB3, AT4G02950, RGF8, AT3G12955, EXO70A1, AT5G13440, RGF5, AT1G07310,
EIN3, PXY, AT3G53611, AT2G16250, CRCK2, AT3G49725, XYP1, AT3G50340, AT4G24430, MIR156c, EOL2, ARA6, MUR4, RKL1, AT5G42220, MS1, SEU, AT3G25700, AT3G02750, MAPKKK15, HB22, ckl12, AT5G13250, AT3G59300, AT3G05050,
DVL21, CLE17, ABCB14, AT1G03050, TTG2, SBE2.2, AT2G22110, AT2G40640, AT5G64343, TEX1, AT2G27315, AT4G28170, WRKY31, SVL4, AT2G28660, NAT12, MHK, LOV1, RPS15A, POK, AT1G70949, ARF18, CRK3, IQD13, RBP-DR1,
CIPK21, AT3G27250, LBD14, ATH1, RALF1, BLH3, DPA4, AT2G44940, AT-HSFB2B, AT5G50000, AT5G64150, AT1G53705, SMP1, BLH2, AT4G32620, AT5G56140, AT4G30993, EDR1, eIFiso4G1, DFB, ABCB9, AT2G36650, APK2A, MYB27, AT2G22100,
IQD14, AT3G44160, AT1G76892, AT1G80280, AT2G05160, AT3G59695, psbT, RAD23D, AT2G45520, AT4G15010, AT3G51710, RLT2, AT2G47350, PAB6, PIP2E, SPL13B, AT3G44820, IDD5, AT3G49810, AT2G42140, AT1G62500, AT2G02060, AT1G35490, AT2G21380, WRKY29,
FBH3, BAM3, IQD6, SOFL1, PHS1, AT1G12890, AT4G15080, AT2G22120, AT1G13920, RIC2, AT3G56230, AT5G06540, AT5G62960, AT5G49700, LBD15, bZIP, ATERDJ2B, MOS1, SEP4, AT5G45470, AT4G32250, STY2, scpl44, AT5G57130, AT2G44070,
AT1G71110, BAG2, AT2G36355, CR4, PTF1, EMB2768, GATA26, CMPG2, AT2G19740, AT3G53580, WRKY25, PP2CA, AT5G33370, AT1G23710, TPR2, ABCG26, NDL1, AT3G62240, LAC11, AT1G76110, PDIL2-3, AT2G32560, AT5G56460, AT1G31960, AT1G17665,
ATWHY2, AT1G68330, BZIP34, RAV1, AT1G60890, AT3G28223, DAR2, APG9, CNGC14, SS2, AT1G63300, ABI1, DAG2, MBD9, PIP2B, SPL13A, AT1G16740, AT4G16790, AT2G44120, AT2G14880, CKB4, ATL4H, AT1G22030, AT5G66950, AT4G20970,
AT5G66050, AT2G24170, AT5G62576, AT1G03220, AT3G25610, AT5G01380, AT3G05620, ATCG00370, UPL7, AT1G78995, CLL2, AT5G18910, AT4G08555, ECT11, AT5G26730, NRPD1A, MYB69, ANAC087, PRK5, ATBETAFRUCT4, EXPA15, AT2G26600, AT3G52630, MYR1, AT5G45840,
AT3G19100, ABCB1, ZFP4, AT4G39190, ATCG01230, AT5G52901, AT2G46780, PAI1, ARD1, WRKY22, AT1G06070, AT1G09170, MYB61, AT2G44260, AT5G57080, AT1G11112, LGT9, UMAMIT32, NAC038, ATMG00640, AT5G40540, AT1G77660, ECH2, IAA7, AT3G09590,
AT2G25270, RLP51, SFH12, AT1G14600, AT2G34186, AT5G07740, AT1G12150, AT3G61800, AT2G02870, ERD3, AT3G60670, AT2G25460, AT2G20480, MPK9, LHCB3, AT2G28140, AT1G16760, AT4G17680, HB28, CYCD3;2, AT2G03200, CLE16, KNAT1, AT3G48480, RHS16,
HAT1, AT4G37250, SDR2, ATL4, AT1G12070, AT5G48385, AT1G29200, MIR847, AT3G50620, AT3G55240, ATCRT1, psbH, AT1G54730, AT1G21281, LCR, KAT1, AT2G40110, AT2G46630, AT1G60630, AT1G24030, AT3G02880, AT4G34560, TCP20, AT3G14475, AT5G64341,
AT5G10900, TUB6, XLG1, AT2G45530, LFY, AT1G21510, NF-YA5, AT5G10745, MAP70-5, AT2G16630, XTH15, ATCG00905, CLE42, AT3G61750, AT3G53560, BTS, ndhF, TIM, AT3G23690, AT1G23000, MYB36, AT3G62245, NOP10, AT2G43340, AT5G18460,
AT1G73770, AT1G61350, UMAMIT6, AT1G62870, AT5G23390, BME3, AT2G21290, AT5G53480, CSLC04, RAB8, AT5G62710, DEAR2, AT1G09040, CPD, CDC48, SPK1, PRAF1, ZFP11, FUM1, E2F3, CIPK3, AT1G76880, NAC028, AT5G10970, FDM4,
AT1G31772
